A KEGG organism pathway
Organism: Limnobacter profundi (Prokaryotes > Bacteria > Betaproteobacteria > Limnobacter)
Derived from the reference map by orthology, which does not show that the pathway is active here.

## Reaction sequence 1 (genes listed for only part of it)
(1) Acetyl-CoA => Pyruvate. Reaction R01196 or R10866. No gene is listed for this step.
(2) Pyruvate => Phosphoenolpyruvate. ATP + Pyruvate + H2O <=> AMP + Phosphoenolpyruvate + Orthophosphate (R00199, EC 2.7.9.2). Catalysed by pyruvate, water dikinase: ppsA (HKT17_07765).
(3) Phosphoenolpyruvate => Oxaloacetate. Orthophosphate + Oxaloacetate <=> H2O + Phosphoenolpyruvate + CO2 (R00345, EC 4.1.1.31). Catalysed by phosphoenolpyruvate carboxylase: ppc (HKT17_00375), HKT17_09240.
(4) Oxaloacetate => (S)-Malate. (S)-Malate + NAD+ <=> Oxaloacetate + NADH + H+ (R00342, EC 1.1.1.37). Catalysed by malate dehydrogenase: HKT17_09165.
(5) (S)-Malate <=> Fumarate. (S)-Malate <=> Fumarate + H2O (R01082, EC 4.2.1.2). Catalysed by fumarate hydratase, class I: HKT17_10690.
(6) Fumarate <=> Succinate. Quinone + Succinate <=> Hydroquinone + Fumarate (R02164, EC 1.3.5.1). Catalysed by succinate dehydrogenase flavoprotein subunit: HKT17_09145; succinate dehydrogenase iron-sulfur subunit: HKT17_09140; succinate dehydrogenase cytochrome b subunit: sdhC (HKT17_09155); succinate dehydrogenase membrane anchor subunit: sdhD (HKT17_09150).
(7) Succinate => Succinyl-CoA. ATP + Succinate + CoA <=> ADP + Orthophosphate + Succinyl-CoA (R00405, EC 6.2.1.5). Catalysed by succinyl-CoA synthetase alpha subunit: sucD (HKT17_11450); succinyl-CoA synthetase beta subunit: sucC (HKT17_11455).
(8) Succinyl-CoA => 2-Oxoglutarate. Reaction R01197. No gene is listed for this step.
(9) 2-Oxoglutarate => Isocitrate. Isocitrate + NADP+ <=> 2-Oxoglutarate + CO2 + NADPH + H+ (R00267, EC 1.1.1.42). Catalysed by isocitrate dehydrogenase: icd (HKT17_10845).
(10) Isocitrate => cis-Aconitate. Isocitrate <=> cis-Aconitate + H2O (R01900, EC 4.2.1.3). Catalysed by aconitate hydratase: acnA (HKT17_09280); aconitate hydratase 2 / 2-methylisocitrate dehydratase: acnB (HKT17_09255).
(11) cis-Aconitate => Citrate. Citrate <=> cis-Aconitate + H2O (R01325, EC 4.2.1.3). Catalysed by aconitate hydratase: acnA; aconitate hydratase 2 / 2-methylisocitrate dehydratase: acnB.
(12) Citrate => (3S)-Citryl-CoA. Reaction R01322. No gene is listed for this step.
(13) (3S)-Citryl-CoA => Oxaloacetate + Acetyl-CoA. Reaction R00354. No gene is listed for this step.

## Further reactions
- Acetyl-CoA => Malonyl-CoA. ATP + Acetyl-CoA + HCO3- <=> ADP + Orthophosphate + Malonyl-CoA (R00742, EC 6.4.1.2). Catalysed by acetyl-CoA carboxylase, biotin carboxylase subunit: accC (HKT17_12630); acetyl-CoA carboxylase carboxyl transferase subunit alpha: HKT17_06090; acetyl-CoA carboxylase carboxyl transferase subunit beta: HKT17_06945; acetyl-CoA carboxylase biotin carboxyl carrier protein: HKT17_12625.
- Acetoacetyl-CoA => Acetyl-CoA. 2 Acetyl-CoA <=> CoA + Acetoacetyl-CoA (R00238, EC 2.3.1.9). Catalysed by acetyl-CoA C-acetyltransferase: HKT17_08395, HKT17_09040, HKT17_09060, HKT17_13350.
- 10-Formyltetrahydrofolate => 5,10-Methenyltetrahydrofolate. 5,10-Methenyltetrahydrofolate + H2O <=> 10-Formyltetrahydrofolate + H+ (R01655, EC 3.5.4.9). Catalysed by methylenetetrahydrofolate dehydrogenase (NADP+) / methenyltetrahydrofolate cyclohydrolase: folD (HKT17_06355).
- 5,10-Methenyltetrahydrofolate => 5,10-Methylenetetrahydrofolate. 5,10-Methylenetetrahydrofolate + NADP+ <=> 5,10-Methenyltetrahydrofolate + NADPH (R01220, EC 1.5.1.5). Catalysed by methylenetetrahydrofolate dehydrogenase (NADP+) / methenyltetrahydrofolate cyclohydrolase: folD.
- 5,10-Methylenetetrahydrofolate => 5-Methyltetrahydrofolate. 5-Methyltetrahydrofolate + NAD+ <=> 5,10-Methylenetetrahydrofolate + NADH + H+ (R07168, EC 1.5.1.54). Catalysed by methylenetetrahydrofolate reductase (NADH): metF (HKT17_11370).
- Acetate => Acetyl-CoA. ATP + Acetate + CoA <=> AMP + Diphosphate + Acetyl-CoA (R00235, EC 6.2.1.1). Catalysed by acetyl-CoA synthetase: acs (HKT17_10680).

This pathway is Carbon fixation pathways in prokaryotes - Limnobacter profundi.
KEGG pathway limn00720
Class: Metabolism > Energy metabolism
